Fatty acid biosynthesis in Paracoccus haeundaensis

Class: Lipid metabolism. Proteins placed by automatic annotation (unreviewed entries).

Member: enoyl-[acyl-carrier-protein] reductase (NADH) (EC 1.3.1.9). Genes: FHD67_08750 (A0A5C4R773), fabI (FHD67_01440, A0A5C4RAQ8)
  a 2,3-saturated acyl-[ACP] + NAD(+) = a (2E)-enoyl-[ACP] + NADH + H(+) [RHEA:10240]
Member: beta-ketoacyl-[acyl-carrier-protein] synthase III (EC 2.3.1.180). Genes: fabH (FHD67_14590, A0A5C4R3R3)
  malonyl-[ACP] + acetyl-CoA + H(+) = 3-oxobutanoyl-[ACP] + CO2 + CoA [RHEA:12080]
Member: 3-hydroxyacyl-[acyl-carrier-protein] dehydratase (EC 4.2.1.59). Genes: fabA (FHD67_08760, A0A5C4R811)
  a (3R)-hydroxyacyl-[ACP] = a (2E)-enoyl-[ACP] + H2O [RHEA:13097]
Member: 3-oxoacyl-[acyl-carrier-protein] reductase (EC 1.1.1.100). Genes: fabG (FHD67_08930, A0A5C4R6J0)
  a (3R)-hydroxyacyl-[ACP] + NADP(+) = a 3-oxoacyl-[ACP] + NADPH + H(+) [RHEA:17397]
Member: beta-ketoacyl-[acyl-carrier-protein] synthase I (EC 2.3.1.41); beta-ketoacyl-[acyl-carrier-protein] synthase II (EC 2.3.1.179). Genes: fabF (FHD67_00635, A0A5C4RBI4)
  a fatty acyl-[ACP] + malonyl-[ACP] + H(+) = a 3-oxoacyl-[ACP] + holo-[ACP] + CO2 [RHEA:22836]
  (9Z)-hexadecenoyl-[ACP] + malonyl-[ACP] + H(+) = 3-oxo-(11Z)-octadecenoyl-[ACP] + holo-[ACP] + CO2 [RHEA:55040]
Other members. Genes: acpP (FHD67_08925, A0A5C4R7A0), accB (FHD67_06170, A0A5C4R8B9)
